A KEGG organism pathway
Organism: Streptomyces inhibens (Prokaryotes > Bacteria > Actinomycetota > Streptomyces)
Genes are placed on KEGG's reference pathway by orthology. The organism may not use every step.

[Reactions]
4-Hydroxy-2-oxopentanoate => Pyruvate + Acetaldehyde. Acetaldehyde + Pyruvate <=> 4-Hydroxy-2-oxopentanoate (R00750, EC 4.1.3.39). Catalysed by 4-hydroxy 2-oxovalerate aldolase: KI385_04835.
2-Hydroxymuconate <=> gamma-Oxalocrotonate (R03966, EC 5.3.2.6). Catalysed by 4-oxalocrotonate tautomerase: KI385_31990, KI385_34995.

Name of this pathway: Dioxin degradation - Streptomyces inhibens
KEGG pathway sine00621
Class: Metabolism > Xenobiotics biodegradation and metabolism
